Organism: Paenilisteria rustica. Proteins placed by automatic annotation (unreviewed entries).

Member: 6-carboxytetrahydropterin synthase (EC 4.1.2.50). Genes: queD (HPK16_08715, A0A7W1T6N0)
  7,8-dihydroneopterin 3'-triphosphate + H2O = 6-carboxy-5,6,7,8-tetrahydropterin + triphosphate + acetaldehyde + 2 H(+) [RHEA:27966]
Member: 7-carboxy-7-deazaguanine synthase (EC 4.3.99.3). Genes: queE (HPK16_08720, A0A7W1T6M8)
  6-carboxy-5,6,7,8-tetrahydropterin + H(+) = 7-carboxy-7-carbaguanine + NH4(+) [RHEA:27974]
Member: 7-cyano-7-deazaguanine synthase (EC 6.3.4.20). Genes: queC (HPK16_08710, A0A7W1T6I6)
  7-carboxy-7-carbaguanine + NH4(+) + 2 ATP = 7-cyano-7-carbaguanine + 2 AMP + 2 diphosphate + 2 H(+) [RHEA:27982]

Pathway: 7-cyano-7-deazaguanine biosynthesis (purine metabolism) in Paenilisteria rustica.
